Araha.4956s0002 targets
Arabidopsis halleri, PlantRegMap

Method: promoter motif matches that lie in conserved elements or pass the FunTFBS conservation filter

Targets with a functional binding site (FunTFBS) (61):
Araha.21824s0001, Araha.1871s0007, Araha.7989s0007, Araha.28943s0003, Araha.4538s0029, Araha.22441s0001, Araha.3365s0027, Araha.17879s0003, Araha.1264s0001, Araha.1832s0011, Araha.29752s0004, Araha.0437s0001, Araha.19538s0002, Araha.8819s0022, Araha.0769s0006, Araha.17420s0008, Araha.13019s0002, Araha.14613s0001, Araha.7513s0011, Araha.0298s0004, Araha.16261s0010, Araha.0529s0006, Araha.9206s0004, Araha.47651s0002, Araha.5540s0015,
Araha.3365s0004, Araha.20024s0002, Araha.11900s0006, Araha.0447s0005, Araha.18444s0003, Araha.2471s0002, Araha.1602s0011, Araha.12817s0001, Araha.4747s0010, Araha.12786s0005, Araha.18479s0005, Araha.3974s0010, Araha.0303s0017, Araha.10643s0017, Araha.13660s0009, Araha.10371s0011, Araha.9764s0007, Araha.22085s0001, Araha.46068s0002, Araha.28698s0001, Araha.3134s0012, Araha.7305s0004, Araha.0403s0009, Araha.1049s0003, Araha.12364s0002,
Araha.2690s0003, Araha.10341s0001, Araha.5366s0011, Araha.4753s0001, Araha.1906s0014, Araha.5556s0002, Araha.2893s0006, Araha.12168s0002, Araha.3644s0005, Araha.0118s0004, Araha.8974s0010

Targets with a motif in a conserved element (196):
Araha.0363s0008, Araha.0363s0012, Araha.0403s0011, Araha.0425s0020, Araha.0439s0004, Araha.0439s0010, Araha.0602s0016, Araha.0602s0017, Araha.0665s0005, Araha.0769s0004, Araha.0863s0007, Araha.0937s0002, Araha.0971s0021, Araha.0971s0022, Araha.1001s0001, Araha.1020s0002, Araha.10283s0007, Araha.10536s0002, Araha.10572s0005, Araha.10656s0016, Araha.10723s0004, Araha.10736s0002, Araha.10953s0004, Araha.10968s0005, Araha.11242s0008,
Araha.11357s0007, Araha.11357s0009, Araha.11377s0001, Araha.1138s0018, Araha.11582s0001, Araha.11630s0008, Araha.11753s0002, Araha.11917s0007, Araha.11949s0004, Araha.12204s0002, Araha.1240s0009, Araha.12619s0009, Araha.12691s0002, Araha.12732s0011, Araha.12988s0002, Araha.13048s0006, Araha.1306s0006, Araha.13104s0005, Araha.1323s0002, Araha.13428s0004, Araha.13516s0015, Araha.13521s0004, Araha.13651s0001, Araha.13949s0002, Araha.1403s0006,
Araha.14221s0003, Araha.14911s0004, Araha.15521s0017, Araha.15563s0001, Araha.1578s0016, Araha.15805s0003, Araha.16057s0001, Araha.1612s0029, Araha.16357s0003, Araha.16574s0003, Araha.17267s0002, Araha.17420s0002, Araha.1742s0005, Araha.17718s0003, Araha.17825s0009, Araha.1835s0011, Araha.18609s0002, Araha.18658s0001, Araha.18703s0006, Araha.18894s0009, Araha.1911s0002, Araha.19157s0004, Araha.19286s0001, Araha.19350s0006, Araha.1971s0015,
Araha.2017s0004, Araha.20565s0004, Araha.2084s0008, Araha.20861s0005, Araha.21283s0004, Araha.21362s0004, Araha.21866s0003, Araha.21866s0004, Araha.21995s0001, Araha.2214s0013, Araha.22650s0001, Araha.22999s0007, Araha.23100s0003, Araha.23511s0002, Araha.23599s0002, Araha.24237s0009, Araha.24337s0001, Araha.24650s0007, Araha.24710s0005, Araha.2471s0012, Araha.2506s0013, Araha.25314s0001, Araha.2594s0005, Araha.2605s0002, Araha.26208s0003,
Araha.2632s0001, Araha.2759s0003, Araha.27797s0001, Araha.28943s0008, Araha.29413s0010, Araha.29475s0005, Araha.2977s0006, Araha.30146s0002, Araha.30365s0003, Araha.30680s0003, Araha.3091s0013, Araha.3105s0039, Araha.31673s0008, Araha.3199s0005, Araha.3248s0006, Araha.3287s0004, Araha.3417s0004, Araha.3440s0005, Araha.3451s0007, Araha.3451s0010, Araha.37537s0004, Araha.3774s0004, Araha.3802s0007, Araha.3842s0008, Araha.3845s0004,
Araha.3845s0005, Araha.38479s0005, Araha.3864s0008, Araha.3975s0002, Araha.39975s0002, Araha.40600s0005, Araha.41014s0002, Araha.4280s0007, Araha.4280s0008, Araha.4414s0012, Araha.4414s0018, Araha.4531s0006, Araha.45777s0002, Araha.4647s0009, Araha.47494s0004, Araha.4757s0001, Araha.48336s0002, Araha.4881s0005, Araha.4881s0010, Araha.4965s0005, Araha.5092s0013, Araha.5140s0003, Araha.54009s0001, Araha.5498s0018, Araha.5498s0019,
Araha.5575s0002, Araha.5588s0004, Araha.5599s0009, Araha.5618s0005, Araha.5667s0004, Araha.5675s0006, Araha.57288s0006, Araha.5820s0005, Araha.6003s0010, Araha.6174s0004, Araha.6174s0029, Araha.62897s0003, Araha.6467s0010, Araha.6467s0011, Araha.65387s0002, Araha.66739s0003, Araha.6678s0001, Araha.6678s0005, Araha.6742s0002, Araha.68467s0002, Araha.7145s0001, Araha.7145s0002, Araha.7365s0004, Araha.7381s0001, Araha.7381s0007,
Araha.7381s0008, Araha.7513s0001, Araha.7562s0002, Araha.7885s0001, Araha.7913s0003, Araha.8008s0007, Araha.8312s0003, Araha.8488s0008, Araha.8689s0017, Araha.8689s0023, Araha.8816s0004, Araha.8952s0001, Araha.8974s0002, Araha.9087s0007, Araha.9375s0001, Araha.9453s0002, Araha.9462s0004, Araha.9679s0002, Araha.9877s0008, Araha.9877s0009, Araha.9941s0009
